One subsystem of AGORA2 Campylobacter jejuni subsp jejuni 414, a genome-scale metabolic model of Campylobacter jejuni subsp jejuni 414, version 2.01: 11 reactions and 12 genes.

- L-aspartate + ATP → 4-Phospho-L-aspartate + ADP in the cytosol. aspartate kinase, irreversible, encoded by Campylobacter_jejuni_subsp_jejuni_414__.RAST.CDS.542.
- L-Aspartate 4-semialdehyde + NADP+ + phosphate ⇌ 4-Phospho-L-aspartate + H+ + NADPH in the cytosol. aspartate-semialdehyde dehydrogenase (EC 1.2.1.11), encoded by Campylobacter_jejuni_subsp_jejuni_414__.RAST.CDS.1058.
- L-homoserine + NAD+ ⇌ L-Aspartate 4-semialdehyde + H+ + NADH in the cytosol. homoserine dehydrogenase (NADH) (EC 1.1.1.3), encoded by Campylobacter_jejuni_subsp_jejuni_414__.RAST.CDS.59.
- L-homoserine + NADP+ ⇌ L-Aspartate 4-semialdehyde + H+ + NADPH in the cytosol. homoserine dehydrogenase (NADPH) (EC 1.1.1.3), encoded by Campylobacter_jejuni_subsp_jejuni_414__.RAST.CDS.59.
- ATP + L-homoserine → ADP + H+ + O-phosphonato-L-homoserine(2-) in the cytosol. homoserine kinase (EC 2.7.1.39), encoded by Campylobacter_jejuni_subsp_jejuni_414__.RAST.CDS.170 or Campylobacter_jejuni_subsp_jejuni_414__.RAST.CDS.169.
- H2O + O-phosphonato-L-homoserine(2-) → phosphate + L-threonine in the cytosol. Threonine Synthase (EC 4.2.3.1), encoded by Campylobacter_jejuni_subsp_jejuni_414__.RAST.CDS.865.
- L-threonine → 2-Oxobutanoate + Ammonium in the cytosol. L-Threonine Deaminase (EC 4.3.1.19), encoded by Campylobacter_jejuni_subsp_jejuni_414__.RAST.CDS.876.
- 3-Phospho-D-glycerate + NAD+ ⇌ 3-phosphonatooxypyruvate(3-) + H+ + NADH in the cytosol. 3-Phospho-D-glycerateNAD+ 2-oxidoreductase (EC 1.1.1.95), encoded by Campylobacter_jejuni_subsp_jejuni_414__.RAST.CDS.935.
- 3-phosphonatooxypyruvate(3-) + L-glutamate → 2-Oxoglutarate + O-Phospho-L-serine in the cytosol. Phosphoserine Transaminase (EC 2.6.1.52), encoded by Campylobacter_jejuni_subsp_jejuni_414__.RAST.CDS.288.
- H2O + O-Phospho-L-serine → phosphate + L-serine in the cytosol. Phosphoserine Phosphatase (L-Serine) (EC 3.1.3.3), encoded by Campylobacter_jejuni_subsp_jejuni_414__.RAST.CDS.792 or Campylobacter_jejuni_subsp_jejuni_414__.RAST.CDS.236.
- L-serine + 5,6,7,8-Tetrahydrofolate ⇌ Glycine + H2O + 5,10-Methylenetetrahydrofolate in the cytosol. Glycine Hydroxymethyltransferase, Reversible (EC 2.1.2.1), encoded by Campylobacter_jejuni_subsp_jejuni_414__.RAST.CDS.361.

Subsystem: Glycine, serine, alanine, and threonine metabolism